Bacterial secretion system - Gymnodinialimonas ceratoperidinii
KEGG pathway gce03070
Organism: Gymnodinialimonas ceratoperidinii (Prokaryotes > Bacteria > Alphaproteobacteria > Gymnodinialimonas)
Projected from a reference pathway through KEGG orthologs, so not all of it need apply to this organism.
Class: Environmental Information Processing > Membrane transport

Gram-negative bacteria secrete a wide range of proteins whose functions include biogenesis of organelles, such as pilli and flagella, nutrient acquisition, virulence, and efflux of drugs and other toxins. Six distinct secretion systems have been shown to mediate protein export through the inner and outer membranes of Gram-negative bacteria. These pathways are highly conserved throughout the Gram-negative bacterial species. In Gram-positive bacteria, secreted proteins are commonly translocated across the single membrane by the Sec pathway or the two-arginine (Tat) pathway.

Genes
KYE46_06350: TolC family outer membrane protein [K12340]
KYE46_16370: TolC family protein [K12340]
secD (KYE46_15120): protein translocase subunit SecD [K03072]
secF (KYE46_15115): protein translocase subunit SecF [K03074]
secE (KYE46_17455): preprotein translocase subunit SecE [K03073]
secG (KYE46_06735): preprotein translocase subunit SecG [K03075]
secY (KYE46_17230): preprotein translocase subunit SecY [K03076]
yajC (KYE46_15125): preprotein translocase subunit YajC [K03210]
yidC (KYE46_17110): membrane protein insertase YidC [K03217]
secA (KYE46_02140): preprotein translocase subunit SecA [K03070; EC 7.4.2.8]
KYE46_16345: preprotein translocase subunit SecA [K03070; EC 7.4.2.8]
ftsY (KYE46_14650): signal recognition particle-docking protein FtsY [K03110]
secB (KYE46_01665): protein-export chaperone SecB [K03071]
ffh (KYE46_16685): signal recognition particle protein [K03106; EC 3.6.5.4]
KYE46_14675: twin-arginine translocase TatA/TatE family subunit [K03116]
tatB (KYE46_14670): Sec-independent protein translocase protein TatB [K03117]
tatC (KYE46_14665): twin-arginine translocase subunit TatC [K03118]
